IMP biosynthesis via salvage pathway in Cavenderia fasciculata

Class: Purine metabolism. Proteins placed by automatic annotation (unreviewed entries).

Sub-pathway: IMP from hypoxanthine
Step 1 of 1: hypoxanthine phosphoribosyltransferase (EC 2.4.2.8). Genes: hprT (DFA_02276, F4PZ04)
  IMP + diphosphate = hypoxanthine + 5-phospho-alpha-D-ribose 1-diphosphate [RHEA:17973]

Not placed at a step:
Other members. Genes: amdA (DFA_01328, F4PS61)
